# Protein processing in endoplasmic reticulum - Mangrovimonas cancribranchiae
KEGG pathway mcaa04141
Organism: Mangrovimonas cancribranchiae (Prokaryotes > Bacteria > Bacteroidota > Mangrovimonas)
Genes are placed on KEGG's reference pathway by orthology. The organism may not use every step.
Only part of this genome's gene assignments is listed here.
Class: Genetic Information Processing > Folding, sorting and degradation

[Genes]
  htpG (R3L15_03440): molecular chaperone HtpG [K04079]
